A KEGG organism pathway
Organism: Desulfobacula toluolica (Prokaryotes > Bacteria > Thermodesulfobacteriota > Desulfobacula)
Derived from the reference map by orthology, which does not show that the pathway is active here.

## Reactions
- di-trans,poly-cis-Undecaprenyl diphosphate => di-trans,poly-cis-Undecaprenyl phosphate. di-trans,poly-cis-Undecaprenyl diphosphate + H2O <=> di-trans,poly-cis-Undecaprenyl phosphate + Orthophosphate (R05627, EC 3.6.1.27). Catalysed by undecaprenyl-diphosphatase: uppP (TOL2_C03060).

The pathway described above: Teichoic acid biosynthesis - Desulfobacula toluolica
KEGG pathway dto00552
Class: Metabolism > Glycan biosynthesis and metabolism
